EMBL GEMs Xiangella phaseoli CGMCC 4 7038: Inorganic Ion Transport and Metabolism
Organism: Xiangella phaseoli CGMCC 4 7038
33 reactions and 24 genes.
The model file names no subsystems; reactions are grouped by the subsystem or pathway that their identifiers have in BiGG, VMH, KEGG or MetaCyc, so a group may be only a fragment of its pathway.

- Calcium [cytosol] + Sodium [periplasm] <-> Sodium [cytosol] + Calcium [periplasm]. Calcium / sodium antiporter (1:1), no gene assigned.
- 4 Cu+ + 4 H+ + O2 -> 4 Cu2+ + 2 H2O in the periplasm. Cuprous Oxidase (Cu+1) (EC 1.16.3), encoded by WP_092376573.1.
- ATP [cytosol] + Cu2+ [cytosol] + H2O [cytosol] -> ADP [cytosol] + H+ [cytosol] + Phosphate [cytosol] + Cu2+ [periplasm]. Copper (Cu+2) ABC transporter (periplasm) (EC 3.6.3.4), encoded by WP_092374112.1.
- Enterochelin + UDPglucose -> H+ + UDP + Enterobactin monoglycosylated in the cytosol. Glycosyl transferase, encoded by WP_092381622.1.
- UDPglucose + Enterobactin monoglycosylated -> H+ + UDP + Salmochelin-S4 in the cytosol. Glycosyl transferase, encoded by WP_092381622.1.
- Reduced FMN + Methanesulfonate + O2 -> Formaldehyde + FMN + H+ + H2O + Sulfite in the cytosol. FMNH2-dependent monooxygenase (methanesulfonate) (EC 1.14.14.5), encoded by WP_092379717.1.
- Enterochelin [periplasm] + H+ [periplasm] -> H+ [cytosol] + Enterochelin [extracellular space]. Enterochelin transport (secretion periplasm), no gene assigned.
- 4 Fe2+ + 4 H+ + O2 -> 4 Fe3+ + 2 H2O in the periplasm. Ferroxidase (EC 1.16.3.1), encoded by WP_092376573.1.
- ATP [cytosol] + H2O [cytosol] + Hg2+ [cytosol] -> ADP [cytosol] + H+ [cytosol] + Phosphate [cytosol] + Hg2+ [periplasm]. Mercury (Hg+2) ABC transporter (periplasm), encoded by WP_092374112.1.
- ATP [cytosol] + H2O [cytosol] + Magnesium [periplasm] -> ADP [cytosol] + H+ [cytosol] + Magnesium [cytosol] + Phosphate [cytosol]. Magnesium (Mg+2) ABC transporter (ubtake, periplasm) (EC 3.6.3.2), encoded by WP_092375109.1 or WP_092380529.1.
- Mn2+ [cytosol] + H+ [periplasm] -> H+ [cytosol] + Mn2+ [periplasm]. Manganese (Mn+2) transport out via proton antiport (periplasm), encoded by WP_092374325.1 or WP_092381899.1.
- Sodium [cytosol] + 2 H+ [periplasm] -> 2 H+ [cytosol] + Sodium [periplasm]. Sodium proton antiporter (H:NA is 2) (periplasm), encoded by WP_092380037.1.
- Sodium [cytosol] + H+ [periplasm] -> H+ [cytosol] + Sodium [periplasm]. Sodium transport out via proton antiport (cytoplasm to periplasm), encoded by WP_092377468.1 or WP_092380899.1 or WP_092382080.1 or WP_092382136.1.
- Ammonium [periplasm] <-> Ammonium [cytosol]. Ammonia reversible transport (periplasm), spontaneous (no gene).
- O2 [periplasm] <-> O2 [cytosol]. O2 transport via diffusion (periplasm), spontaneous (no gene).
- H+ [periplasm] + Phosphate [periplasm] <-> H+ [cytosol] + Phosphate [cytosol]. Phosphate reversible transport via symport (periplasm), encoded by WP_092382751.1.
- ATP [cytosol] + H2O [cytosol] + Phosphate [periplasm] -> ADP [cytosol] + H+ [cytosol] + 2 Phosphate [cytosol]. Phosphate transport via ABC system (uptake, periplasm) (EC 3.6.3.27), encoded by WP_092376083.1 and WP_092376086.1 and WP_092376089.1 and WP_092376092.1.
- H+ [periplasm] + Salmochelin-S4 [periplasm] -> H+ [cytosol] + Salmochelin-S4 [extracellular space]. Salmochelin S4 transport secretion periplasm, no gene assigned.
- H+ [periplasm] + Sulfate [periplasm] -> H+ [cytosol] + Sulfate [cytosol]. Sulfate transport in via proton symport (periplasm to cytoplasm), encoded by WP_092375248.1.
- ATP [cytosol] + Cadmium [cytosol] + H2O [cytosol] -> ADP [cytosol] + H+ [cytosol] + Phosphate [cytosol] + Cadmium [periplasm]. Cadmium (Cd+2) ABC transporter (periplasm) (EC 3.6.3.46), encoded by WP_092374112.1.
- Cadmium [periplasm] -> Cadmium [cytosol]. Cadmium (+2) transport in via permease (no H+), no gene assigned.
- Cadmium [cytosol] + H+ [periplasm] -> H+ [cytosol] + Cadmium [periplasm]. Cadmium (Cd+2) transport out via proton antiport (periplasm), encoded by WP_092374325.1 or WP_092381899.1.
- ATP [cytosol] + Co2+ [cytosol] + H2O [cytosol] -> ADP [cytosol] + H+ [cytosol] + Phosphate [cytosol] + Co2+ [periplasm]. Cobalt (Co+2) ABC transporter (periplasm), encoded by WP_092374112.1.
- Co2+ [periplasm] -> Co2+ [cytosol]. Cobalt transport in via permease (no H+), no gene assigned.
- Co2+ [cytosol] + H+ [periplasm] -> H+ [cytosol] + Co2+ [periplasm]. Cobalt (Co+2) transport out via proton antiport (periplasm), encoded by WP_092374325.1 or WP_092381899.1.
- H+ [periplasm] + Potassium [periplasm] -> H+ [cytosol] + Potassium [cytosol]. Potassium transport in via proton symport (periplasm), encoded by WP_092373922.1 or WP_092380498.1.
- Potassium [cytosol] + H+ [periplasm] -> H+ [cytosol] + Potassium [periplasm]. Potassium transport out via proton antiport (periplasm), encoded by WP_092377468.1 or WP_092382136.1.
- ATP [cytosol] + H2O [cytosol] + Nickel [cytosol] -> ADP [cytosol] + H+ [cytosol] + Phosphate [cytosol] + Nickel [periplasm]. Nickle (Ni+2) ABC transporter (periplasm) (EC 3.6.3.24), encoded by WP_092374112.1.
- ATP [cytosol] + H2O [cytosol] + Nickel [periplasm] -> ADP [cytosol] + H+ [cytosol] + Nickel [cytosol] + Phosphate [cytosol]. Nickel transport via ABC system (uptake, periplasm) (EC 3.6.3.24), encoded by WP_092382228.1 and WP_092382230.1 and WP_092382231.1.
- Nickel [cytosol] + H+ [periplasm] -> H+ [cytosol] + Nickel [periplasm]. Nickle (Ni+2) transport out via proton antiport (periplasm), encoded by WP_092374325.1 or WP_092381899.1.
- ATP [cytosol] + H2O [cytosol] + Zinc [cytosol] -> ADP [cytosol] + H+ [cytosol] + Phosphate [cytosol] + Zinc [periplasm]. Zinc (Zn+2) ABC transporter, efflux (periplasm) (EC 3.6.3.5), encoded by WP_092374112.1.
- Zinc [periplasm] -> Zinc [cytosol]. Zinc transport in via permease (no H+), no gene assigned.
- Zinc [cytosol] + H+ [periplasm] -> H+ [cytosol] + Zinc [periplasm]. Zinc (Zn+2) transport out via proton antiport (periplasm), encoded by WP_092374325.1 or WP_092381899.1.

Genes: WP_092374112.1, WP_092374325.1, WP_092381899.1, WP_092376573.1, WP_092381622.1, WP_092379717.1, WP_092373922.1, WP_092380498.1, WP_092377468.1, WP_092382136.1, WP_092375109.1, WP_092380529.1, WP_092380037.1, WP_092380899.1, WP_092382080.1, WP_092382228.1, WP_092382230.1, WP_092382231.1, WP_092382751.1, WP_092376083.1, WP_092376086.1, WP_092376089.1, WP_092376092.1, WP_092375248.1